One subsystem of AGORA2 Bacillus cereus subsp cytotoxis NVH 391 98, a genome-scale metabolic model of Bacillus cereus subsp cytotoxis NVH 391 98, version 2.01: 14 reactions and 21 genes.

1. Lysine biosynthesis AAA pathway 2/AcetylCoA to Lysine
   N2-Acetyl-L-aminoadipyl-delta-phosphate + NADPH → N2-Acetyl-L-aminoadipate semialdehyde + NADP+ + phosphate  (cytosol)
   Genes: asd [WP_012094894.1] or asd [BCER98_RS12425]
   MetaNetX MNXR22677

2. N2-(D-1-carboxylethyl)-L-lysine:NADP+ oxidoreductase (L-lysine-forming)
   H2O + Lysopine + NADP+ ⇌ H+ + L-lysine + NADPH + Pyruvate  (cytosol)
   Genes: proI [BCER98_RS14325] or proI [WP_012095293.1] or proC [WP_011983325.1] or proC [BCER98_RS01160]

3. Lysine 2,3-aminomutase (EC 5.4.3.2)
   L-lysine ⇌ (3S)-3,6-Diaminohexanoate  (cytosol)
   Genes: kamA [BCER98_RS08780] or kamA [WP_012094177.1]
   MetaNetX MNXR3345

4. lysine decarboxylase, EC 4.1.1.18
   H+ + L-lysine → 1,5-Diaminopentane + CO2  (cytosol)
   Genes: BCER98_RS13480 or BCER98_RS00175 [WP_011983169.1] or BCER98_RS13480 [WP_012095118.1]
   MetaNetX MNXR3346

5. 4-hydroxy-tetrahydrodipicolinate synthase
   L-Aspartate 4-semialdehyde + Pyruvate ⇌ 4-hydroxy-tetrahydrodipicolinate + H2O + H+  (cytosol)
   Genes: 315749.4.2516.peg or 315749.4.990.peg

6. 4-hydroxy-tetrahydrodipicolinate reductase
   4-hydroxy-tetrahydrodipicolinate + H+ + NADH ⇌ H2O + NAD+ + 2,3,4,5-Tetrahydrodipicolinate  (cytosol)
   Genes: 315749.4.1287.peg

7. L,L-diaminopimelate aminotransferase (irreversible)
   L-glutamate + H2O + H+ + 2,3,4,5-Tetrahydrodipicolinate → LL-2,6-Diaminoheptanedioate + 2-Oxoglutarate  (cytosol)
   Genes: 315749.4.2745.peg

8. diaminopimelate epimerase, EC 5.1.1.7
   LL-2,6-Diaminoheptanedioate ⇌ meso-2,6-Diaminoheptanedioate  (cytosol)
   Genes: dapF [WP_012095999.1] or dapF [BCER98_RS17935]
   MetaNetX MNXR1432

9. diaminopimelate decarboxylase, EC 4.1.1.20
   meso-2,6-Diaminoheptanedioate + H+ → CO2 + L-lysine  (cytosol)
   Genes: 315749.4.1779_22.peg or 315749.4.2111_21.peg or 315749.4.488_22.peg
   MetaNetX MNXR1430

10. Acetyl-L,L-diaminopimelate aminotransferase, EC 2.6.1.-
   2-Oxoglutarate + N6-Acetyl-LL-2,6-diaminoheptanedioate ⇌ N Acetyl L 2 amino 6 oxopimelate + L-glutamate  (cytosol)
   Genes: 315749.4.2744.peg
   MetaNetX MNXR36038

11. D-2,6-Diaminohexanoic acid 5,6-aminomutase
   D-lysine ⇌ 2,5-Diaminohexanoate  (cytosol)
   Genes: hemL [WP_012095636.1] or WP_041809422.1

12. N-acetyl-L,L-diaminopimelate deacetylase irreversible
   H2O + N6-Acetyl-LL-2,6-diaminoheptanedioate → LL-2,6-Diaminoheptanedioate + Acetate  (cytosol)
   Genes: 315749.4.3615_17.peg

13. D-Lysine:2-oxocarboxylate aminotransferase
   2-Oxocarboxylate + D-lysine ⇌ 6-amino-2-oxohexanoic acid + D-Amino acid + H+  (cytosol)
   Genes: WP_012096214.1 or dat [WP_012094140.1]

14. rxn01421
   2-oxoadipate(2-) + NAD+ + Ammonium ⇌ 2-aminomuconate(2-) + H2O + H+ + NADH  (cytosol)
   Genes: pruA [WP_011983411.1]

Subsystem: Lysine metabolism